Polyketide sugar unit biosynthesis - Cytobacillus solani
KEGG pathway csoa00523
Organism: Cytobacillus solani (Prokaryotes > Bacteria > Bacilli > Cytobacillus)
Projected from a reference pathway through KEGG orthologs, so not all of it need apply to this organism.
Only part of this genome's gene assignments is listed here.
Class: Metabolism > Metabolism of terpenoids and polyketides

## dTDP-L-Rha biosynthesis, Glc-1P => dTDP-L-Rha (module M00793, complete in this genome)
Step 1: D-Glucose 1-phosphate => dTDP-glucose. dTTP + D-Glucose 1-phosphate <=> Diphosphate + dTDP-glucose (R02328, EC 2.7.7.24). Catalysed by glucose-1-phosphate thymidylyltransferase: rfbA (LIS82_04530), LIS82_12390.
Step 2: dTDP-glucose => dTDP-4-oxo-6-deoxy-D-glucose. dTDP-glucose <=> dTDP-4-oxo-6-deoxy-D-glucose + H2O (R06513, EC 4.2.1.46). Catalysed by dTDP-glucose 4,6-dehydratase: rfbB (LIS82_04540), rfbB (LIS82_12395).
Step 3: dTDP-4-oxo-6-deoxy-D-glucose <=> dTDP-4-dehydro-beta-L-rhamnose (R06514, EC 5.1.3.13). Catalysed by dTDP-4-dehydrorhamnose 3,5-epimerase: LIS82_12405.
Step 4: dTDP-4-dehydro-beta-L-rhamnose => dTDP-L-rhamnose. dTDP-L-rhamnose + NADP+ <=> dTDP-4-dehydro-beta-L-rhamnose + NADPH + H+ (R02777, EC 1.1.1.133). Catalysed by dTDP-4-dehydrorhamnose reductase: rfbD (LIS82_12400).

## Modules complete in this genome
dTDP-L-Rha biosynthesis, Glc-1P => dTDP-L-Rha (M00793)
